2-dehydro-3-deoxy-D-gluconate degradation in Buttiauxella agrestis ATCC 33320

Class: Carbohydrate acid metabolism. Proteins placed by automatic annotation (unreviewed entries).

Sub-pathway: D-glyceraldehyde 3-phosphate and pyruvate from 2-dehydro-3-deoxy-D-gluconate
Step 2 of 2: 2-dehydro-3-deoxy-phosphogluconate aldolase (EC 4.1.2.14); 2-dehydro-3-deoxy-phosphogluconate/2-dehydro-3-deoxy-6-phosphogalactonate aldolase (EC 4.1.2.55); (4S)-4-hydroxy-2-oxoglutarate aldolase (EC 4.1.3.42). Genes: eda (GBAG_2314, A0A085GCT4)
  2-dehydro-3-deoxy-6-phospho-D-gluconate = D-glyceraldehyde 3-phosphate + pyruvate [RHEA:17089]
  (4S)-4-hydroxy-2-oxoglutarate = glyoxylate + pyruvate [RHEA:35639]
